Organism: Danio rerio

Inferred computationally, by protein orthology, from the curated human pathway; names of forms and residue numbers follow that pathway's proteins.

Steps (the source gives no order):

Step 1: NaDC3 co-transports the dicarboxylic acid succinate and three sodium ion
Inputs: SUCCA [extracellular region] + 3 Na+ [extracellular region]
Outputs: 3 Na+ [cytosol] + SUCCA [cytosol]
Catalyst: slc13a3 [plasma membrane], high-affinity sodium:dicarboxylate symporter activity
Where:
  SUCCA = succinate(2-)
References, PMID: 10794676

Step 2: NACT co-transports trivalent citrate and a sodium ion
Inputs: CIT [extracellular region] + Na+ [extracellular region]
Outputs: Na+ [cytosol] + CIT [cytosol]
Catalyst: slc13a5b homologue X1WE78 [plasma membrane], citrate transmembrane transporter activity
Where:
  CIT = citrate(3-)
References, PMID: 12445824

Step 3: NaDC1 co-transports dicarboxylic acids and a sodium ion
Inputs: Na+ [extracellular region] + Dicarboxylates transported by NaDC1 [extracellular region]
Outputs: Na+ [cytosol] + Dicarboxylates transported by NaDC1 [cytosol]
Catalyst: slc13a2 [plasma membrane], low-affinity sodium:dicarboxylate symporter activity
Where:
  Dicarboxylates transported by NaDC1 = any of CIT, SUCCA
References, PMID: 8967342

Genes (sub-pathways included) (32): A0A0R4ICL4, A0A8M9PXI7, F1Q620, X1WE78, avp, bsg, emb, oxt, slc13a2, slc13a3, slc16a1a, slc16a2, slc16a3a, slc16a8, slc17a5, slc22a6l, slc22a7a, slc25a10b, slc25a11, slc25a1b, slc44a1a, slc44a4, slc5a12, slc5a8l, slco1c1, slco1f2, slco1f3, slco1f4, slco2b1, slco3a1a, slco4a1, zgc:63569

These steps make up the pathway: SLC-mediated transport of organic anions
Reactome R-DRE-9955298; GO: transmembrane transport (GO:0055085)

Parent pathway: SLC-mediated transmembrane transport
Sub-pathways:
- SLC-mediated bile acid transport
- Organic anion transport by SLC5/17/25 transporters
- Proton-coupled monocarboxylate transport
- Transport of organic anions
- Organic anion transport by SLC22 transporters